A KEGG organism pathway
Organism: Salinimicrobium tongyeongense (Prokaryotes > Bacteria > Bacteroidota > Salinimicrobium)
Derived from the reference map by orthology, which does not show that the pathway is active here.
Only part of this genome's gene assignments is listed here.

Reaction sequence 1
(1) Acetyl-CoA + Oxaloacetate <=> Citrate. Citrate + CoA <=> Acetyl-CoA + H2O + Oxaloacetate (R00351, EC 2.3.3.1). Catalysed by citrate synthase: JRG66_10185.
(2) Citrate <=> cis-Aconitate. Citrate <=> cis-Aconitate + H2O (R01325, EC 4.2.1.3). Catalysed by aconitate hydratase A / 2-methylisocitrate dehydratase: JRG66_03635.
(3) cis-Aconitate <=> Isocitrate. Isocitrate <=> cis-Aconitate + H2O (R01900, EC 4.2.1.3). Catalysed by aconitate hydratase A / 2-methylisocitrate dehydratase: JRG66_03635.
(4) Isocitrate => Glyoxylate. Isocitrate <=> Succinate + Glyoxylate (R00479, EC 4.1.3.1). Catalysed by isocitrate/methylisocitrate lyase: JRG66_01920.
(5) Acetyl-CoA + Glyoxylate <=> (S)-Malate. (S)-Malate + CoA <=> Acetyl-CoA + H2O + Glyoxylate (R00472, EC 2.3.3.9). Catalysed by malate synthase: aceB (JRG66_01925).
(6) (S)-Malate <=> Oxaloacetate. (S)-Malate + NAD+ <=> Oxaloacetate + NADH + H+ (R00342, EC 1.1.1.37). Catalysed by malate dehydrogenase: mdh (JRG66_10285).

Reaction sequence 2 (genes listed for only part of it)
(1) D-Ribulose 1,5-bisphosphate => 2-Phosphoglycolate + 3-Phospho-D-glycerate. Reaction R03140.
(2) 2-Phosphoglycolate => Glycolate. Reaction R01334.
(3) Glycolate + Oxygen <=> Glyoxylate + Hydrogen peroxide. Reaction R00475.
(4) Hydrogen peroxide => Oxygen. 2 Hydrogen peroxide <=> Oxygen + 2 H2O (R00009, EC 1.11.1.6). Catalysed by catalase: JRG66_14955.
(5) From the product of step 3: Glyoxylate + L-Glutamate => 2-Oxoglutarate + Glycine. Glycine + 2-Oxoglutarate <=> Glyoxylate + L-Glutamate (R00372, EC 2.6.1.44). Catalysed by alanine-glyoxylate transaminase / serine-glyoxylate transaminase / serine-pyruvate transaminase: JRG66_01915.
* Alternative to step 5: Glyoxylate => Glycine. L-Alanine + Glyoxylate <=> Pyruvate + Glycine (R00369, EC 2.6.1.44). Catalysed by alanine-glyoxylate transaminase / serine-glyoxylate transaminase / serine-pyruvate transaminase: JRG66_01915.
(6) Glycine => L-Serine. 5,10-Methylenetetrahydrofolate + Glycine + H2O <=> Tetrahydrofolate + L-Serine (R00945, EC 2.1.2.1). Catalysed by glycine hydroxymethyltransferase: JRG66_15245.
(7) L-Serine + Glyoxylate <=> Hydroxypyruvate + Glycine (R00588, EC 2.6.1.45). Catalysed by alanine-glyoxylate transaminase / serine-glyoxylate transaminase / serine-pyruvate transaminase: JRG66_01915.
(8) Hydroxypyruvate => D-Glycerate. Reaction R01388 or R01392.
(9) D-Glycerate => 3-Phospho-D-glycerate. Reaction R01514.
(10) From the product of step 7: Glycine => Ammonia. Glycine + Tetrahydrofolate + NAD+ <=> 5,10-Methylenetetrahydrofolate + Ammonia + CO2 + NADH + H+ (R01221, EC 1.4.1.27). Catalysed by glycine cleavage system P protein (glycine dehydrogenase): gcvP (JRG66_09870); dihydrolipoyl dehydrogenase: lpdA (JRG66_00670), lpdA (JRG66_02350); glycine cleavage system T protein (aminomethyltransferase): gcvT (JRG66_11985); glycine cleavage system H protein: gcvH (JRG66_05345).

Reaction sequence 3
(1) Propanoyl-CoA => (S)-Methylmalonyl-CoA. ATP + Propanoyl-CoA + HCO3- <=> ADP + Orthophosphate + (S)-Methylmalonyl-CoA (R01859, EC 6.4.1.3). Catalysed by propionyl-CoA carboxylase beta subunit: JRG66_00135.
(2) (S)-Methylmalonyl-CoA => (R)-Methylmalonyl-CoA. (R)-Methylmalonyl-CoA <=> (S)-Methylmalonyl-CoA (R02765, EC 5.1.99.1). Catalysed by methylmalonyl-CoA/ethylmalonyl-CoA epimerase: mce (JRG66_07650), mce (JRG66_07950).
(3) (R)-Methylmalonyl-CoA <=> Succinyl-CoA (R00833, EC 5.4.99.2). Catalysed by methylmalonyl-CoA mutase: JRG66_01615, scpA (JRG66_01620), scpA (JRG66_07940), JRG66_07945.

Further reactions
* Acetyl-CoA => Acetoacetyl-CoA. 2 Acetyl-CoA <=> CoA + Acetoacetyl-CoA (R00238, EC 2.3.1.9). Catalysed by acetyl-CoA C-acetyltransferase: JRG66_13895.
* (2S)-Ethylmalonyl-CoA <=> (2R)-Ethylmalonyl-CoA (R09979, EC 5.1.99.1). Catalysed by methylmalonyl-CoA/ethylmalonyl-CoA epimerase: mce.
* L-Glutamate => L-Glutamine. ATP + L-Glutamate + Ammonia <=> ADP + Orthophosphate + L-Glutamine (R00253, EC 6.3.1.2). Catalysed by glutamine synthetase: JRG66_11505.
* Acetate => Acetyl-CoA. ATP + Acetate + CoA <=> AMP + Diphosphate + Acetyl-CoA (R00235, EC 6.2.1.1). Catalysed by acetyl-CoA synthetase: acs (JRG66_13520).
* 4-Hydroxy-2-oxoglutarate <=> Pyruvate + Glyoxylate (R00470, EC 4.1.3.42). Catalysed by 2-dehydro-3-deoxyphosphogluconate aldolase / (4S)-4-hydroxy-2-oxoglutarate aldolase: JRG66_03075.
* N-Formylderivatives => Formate. 10-Formyltetrahydrofolate + H2O <=> Formate + Tetrahydrofolate (R00944, EC 3.5.1.10). Catalysed by formyltetrahydrofolate deformylase: purU (JRG66_11550).

This pathway is Glyoxylate and dicarboxylate metabolism - Salinimicrobium tongyeongense.
KEGG pathway sahn00630
Class: Metabolism > Carbohydrate metabolism

Modules complete in this genome
* Glyoxylate cycle (M00012)
* Glycine cleavage system (M00621)
